Type V secretion system in Kingella kingae NCTC10529

Genome GCF_900475905.1 (Betaproteobacteria); 2 of 4 orthologous groups present.

- TamB, Autotransporter translocation and assembly protein TamB (COG2911): DQN52_RS09025 (WP_003786353.1, 1286 aa)
- Hia, Type Vc autotransporter adhesin, Ata/Hia family (COG5295): DQN52_RS02095 (WP_003788641.1, 1832 aa)
Not found in this genome: FhaC (COG2831), EstA (COG5571)
